A KEGG organism pathway
Organism: Robiginitalea biformata (Prokaryotes > Bacteria > Bacteroidota > Robiginitalea)
Genes are placed on KEGG's reference pathway by orthology. The organism may not use every step.

[Interactions and regulation (reference wiring, genes placed by orthology)]
* Key: -> activation, -| inhibition, => induced expression, =| repressed expression, --- binding, -+- dissociation, ..> indirect effect, -/- lost interaction, ... state change.
* RB2501_11677 [MMAB] -> Cob(II)alamin (binding/association)
* Cobamide coenzyme -> RB2501_01600 [MUT]/RB2501_01605 [MUT]
* Cobamide coenzyme --- RB2501_11567 [MMAA]
* RB2501_11567 [MMAA] --- RB2501_01600 [MUT]/RB2501_01605 [MUT]

[Genes]
* RB2501_11677: hypothetical protein [K00798; EC 2.5.1.17]
* RB2501_11567: arginine/ornithine transport system ATPase [K07588; EC 3.6.5.-]
* RB2501_01600: putative methylmalonyl-CoA mutase small subunit [K01847; EC 5.4.99.2]
* RB2501_01605: methylmalonyl-CoA mutase [K01847; EC 5.4.99.2]
* RB2501_03110: 5-methyltetrahydrofolate--homocysteine methyltransferase [K00548; EC 2.1.1.13]

The pathway described above: Cobalamin transport and metabolism - Robiginitalea biformata
KEGG pathway rbi04980
Class: Organismal Systems > Digestive system
